Pathway: Propanoate metabolism - Kitasatospora aureofaciens
KEGG pathway kau00640
Organism: Kitasatospora aureofaciens (Prokaryotes > Bacteria > Actinomycetota > Kitasatospora)
Derived from the reference map by orthology, which does not show that the pathway is active here.
Class: Metabolism > Carbohydrate metabolism

[Propanoyl-CoA metabolism, propanoyl-CoA => succinyl-CoA (module M00741, complete in this genome)]
1. Propanoyl-CoA => (S)-Methylmalonyl-CoA. ATP + Propanoyl-CoA + HCO3- <=> ADP + Orthophosphate + (S)-Methylmalonyl-CoA (R01859, EC 6.4.1.3). Catalysed by acetyl-CoA/propionyl-CoA/long-chain acyl-CoA carboxylase, biotin carboxylase, biotin carboxyl carrier protein: B6264_15060; propionyl-CoA/long-chain acyl-CoA carboxylase carboxyl transferase subunit: B6264_15080; acyl-CoA carboxylase epsilon subunit: B6264_15075.
2. (S)-Methylmalonyl-CoA <=> (R)-Methylmalonyl-CoA. (R)-Methylmalonyl-CoA <=> (S)-Methylmalonyl-CoA (R02765, EC 5.1.99.1). Catalysed by methylmalonyl-CoA/ethylmalonyl-CoA epimerase: B6264_06865.
3. (R)-Methylmalonyl-CoA <=> Succinyl-CoA (R00833, EC 5.4.99.2). Catalysed by methylmalonyl-CoA mutase: B6264_23095, B6264_23100; methylmalonyl-CoA mutase, N-terminal domain: B6264_14895.

[Further reactions]
Propenoyl-CoA <=> 3-Hydroxypropionyl-CoA. 3-Hydroxypropionyl-CoA <=> Propenoyl-CoA + H2O (R03045, EC 4.2.1.17). Catalysed by enoyl-CoA hydratase: B6264_01875; 3-hydroxyacyl-CoA dehydrogenase / enoyl-CoA hydratase / 3-hydroxybutyryl-CoA epimerase: B6264_20545.
3-Oxopropanoate => Acetyl-CoA. 3-Oxopropanoate + CoA + NAD+ <=> Acetyl-CoA + CO2 + NADH + H+ (R00705, EC 1.2.1.18, 1.2.1.27). Catalysed by malonate-semialdehyde dehydrogenase (acetylating) / methylmalonate-semialdehyde dehydrogenase: B6264_05905.
3-Oxopropanoate => Acetyl-CoA. 3-Oxopropanoate + CoA + NADP+ <=> Acetyl-CoA + CO2 + NADPH + H+ (R00706, EC 1.2.1.18). Catalysed by malonate-semialdehyde dehydrogenase (acetylating) / methylmalonate-semialdehyde dehydrogenase: B6264_05905.
Propanoyl-CoA <=> Propionyladenylate. Propionyladenylate + CoA <=> AMP + Propanoyl-CoA (R00926, EC 6.2.1.1). Catalysed by acetyl-CoA synthetase: B6264_12765, B6264_22150, B6264_22155.
Propionyladenylate <=> Propanoate. ATP + Propanoate <=> Diphosphate + Propionyladenylate (R01354, EC 6.2.1.1). Catalysed by acetyl-CoA synthetase: B6264_12765, B6264_22150, B6264_22155.
Propanoyl phosphate <=> Propanoyl-CoA. Propanoyl-CoA + Orthophosphate <=> Propanoyl phosphate + CoA (R00921, EC 2.3.1.8). Catalysed by phosphate acetyltransferase: B6264_06765.
Thiamin diphosphate + 2-Oxobutanoate => 2-(alpha-Hydroxypropyl)thiamine diphosphate. 2-Oxobutanoate + Thiamin diphosphate <=> 2-(alpha-Hydroxypropyl)thiamine diphosphate + CO2 (R10996, EC 1.2.4.4). Catalysed by 2-oxoisovalerate dehydrogenase E1 component subunit alpha: B6264_11220, B6264_11720; 2-oxoisovalerate dehydrogenase E1 component subunit beta: B6264_11725, B6264_11215.
2-(alpha-Hydroxypropyl)thiamine diphosphate + Enzyme N6-(lipoyl)lysine <=> Enzyme N6-(S-propyldihydrolipoyl)lysine + Thiamin diphosphate (R10997, EC 1.2.4.4). Catalysed by 2-oxoisovalerate dehydrogenase E1 component subunit alpha: B6264_11220, B6264_11720; 2-oxoisovalerate dehydrogenase E1 component subunit beta: B6264_11725, B6264_11215.
Enzyme N6-(S-propyldihydrolipoyl)lysine => Enzyme N6-(dihydrolipoyl)lysine + Propanoyl-CoA. Propanoyl-CoA + Enzyme N6-(dihydrolipoyl)lysine <=> CoA + Enzyme N6-(S-propyldihydrolipoyl)lysine (R10998, EC 2.3.1.168). Catalysed by 2-oxoisovalerate dehydrogenase E2 component (dihydrolipoyl transacylase): B6264_11730.
Enzyme N6-(dihydrolipoyl)lysine => Enzyme N6-(lipoyl)lysine. Enzyme N6-(dihydrolipoyl)lysine + NAD+ <=> Enzyme N6-(lipoyl)lysine + NADH + H+ (R07618, EC 1.8.1.4). Catalysed by dihydrolipoyl dehydrogenase: B6264_29490, B6264_18795.
Propanoate <=> Propanoyl phosphate. ATP + Propanoate <=> ADP + Propanoyl phosphate (R01353, EC 2.7.2.1). Catalysed by acetate kinase: B6264_06770.
beta-Alanine <=> 3-Oxopropanoate. beta-Alanine + 2-Oxoglutarate <=> 3-Oxopropanoate + L-Glutamate (R00908, EC 2.6.1.19). Catalysed by 4-aminobutyrate aminotransferase / (S)-3-amino-2-methylpropionate transaminase / 5-aminovalerate transaminase: B6264_16655.
Acetyl-CoA => Malonyl-CoA. ATP + Acetyl-CoA + HCO3- <=> ADP + Orthophosphate + Malonyl-CoA (R00742, EC 6.4.1.2). Catalysed by acetyl-CoA/propionyl-CoA/long-chain acyl-CoA carboxylase, biotin carboxylase, biotin carboxyl carrier protein: B6264_15060.
(S)-Methylmalonate semialdehyde => Propanoyl-CoA. (S)-Methylmalonate semialdehyde + CoA + NAD+ <=> Propanoyl-CoA + CO2 + NADH + H+ (R00935, EC 1.2.1.27). Catalysed by malonate-semialdehyde dehydrogenase (acetylating) / methylmalonate-semialdehyde dehydrogenase: B6264_05905.
Succinate <=> Succinyl-CoA. ATP + Succinate + CoA <=> ADP + Orthophosphate + Succinyl-CoA (R00405, EC 6.2.1.5). Catalysed by succinyl-CoA synthetase alpha subunit: B6264_14755; succinyl-CoA synthetase beta subunit: B6264_14750.

[Modules complete in this genome]
Propanoyl-CoA metabolism, propanoyl-CoA => succinyl-CoA (M00741)
